Gut microbiome atlas model msp_0061: Valine, leucine and isoleucine biosynthesis
Organism: Bacteroides congonensis (metagenomic species pangenome msp_0061)
13 reactions.
The model file names no subsystems; reactions are grouped by the subsystem or pathway that their identifiers have in BiGG, VMH, KEGG or MetaCyc, so a group may be only a fragment of its pathway.

1. rxn00735, EC 1.1.1.85
   NADH + CO2 + 2-Oxobutyrate <-> NAD + D-erythro-3-Methylmalate  (cytosol)

2. rxn02751
   H2O + Citraconate <-> D-erythro-3-Methylmalate  (cytosol)

3. 3-Carboxy-3-hydroxy-4-methylpentanoate 3-methyl-2-oxobutanoate-lyase, EC 2.3.3.13, 4.1.3.12
   H2O + Acetyl-CoA + 3-Methyl-2-oxobutanoate -> CoA + H+ + 2-Isopropylmalate  (cytosol)

4. 2-Isopropylmalate hydro-lyase, EC 4.2.1.33
   2-Isopropylmalate <-> H2O + 2-Isopropylmaleate  (cytosol)

5. 3-Isopropylmalate hydro-lyase, EC 4.2.1.33
   3-Isopropylmalate <-> H2O + 2-Isopropylmaleate  (cytosol)

6. 3-Isopropylmalate:NAD+ oxidoreductase, EC 1.1.1.85
   NAD + 3-Isopropylmalate <-> NADH + H+ + 2-isopropyl-3-oxosuccinate  (cytosol)

7. (R)-2,3-Dihydroxy-3-methylbutanoate:NADP+ oxidoreductase, EC 1.1.1.86
   NADPH + H+ + 2-Oxo-3-hydroxyisovalerate -> NADP + 2,3-Dihydroxy-isovalerate  (cytosol)

8. rxn05109, EC 2.3.3.-, 2.3.1.182
   H2O + Pyruvate + Acetyl-CoA -> CoA + H+ + D-Citramalate  (cytosol)

9. (R)-2-Methylmalate hydro-lyase, EC 4.2.1.35
   D-Citramalate <-> H2O + Citraconate  (cytosol)

10. 2-aceto-2-hydroxybutanoate synthase, EC 4.1.3.18
   Pyruvate + H+ + 2-Oxobutyrate -> CO2 + 2-Aceto-2-hydroxybutanoate  (cytosol)

11. (S)-2-Aceto-2-hydroxybutanoate:NADP+ oxidoreductase (isomerizing), EC 1.1.1.86, 5.4.99.3
   2-Aceto-2-hydroxybutanoate <-> (R)-3-Hydroxy-3-methyl-2-oxopentanoate  (cytosol)

12. (R)-2,3-Dihydroxy-3-methylpentanoate:NADP+ oxidoreductase, EC 1.1.1.86
   NADPH + H+ + (R)-3-Hydroxy-3-methyl-2-oxopentanoate -> NADP + 2,3-Dihydroxy-3-methylvalerate  (cytosol)

13. (R)-2,3-Dihydroxy-3-methylpentanoate hydro-lyase, EC 4.2.1.9
   2,3-Dihydroxy-3-methylvalerate -> H2O + 3MOP  (cytosol)